D-alanine biosynthesis in Bradyrhizobium valentinum

Class: Amino-acid biosynthesis. Proteins placed by automatic annotation (unreviewed entries).

Sub-pathway: D-alanine from L-alanine
Step 1 of 1: alanine racemase (EC 5.1.1.1). Genes: alr (CP49_03250, A0A0R3LIU4)
  L-alanine = D-alanine [RHEA:20249]
